Organism: Pseudolactococcus hodotermopsidis. Proteins placed by automatic annotation (unreviewed entries).

Sub-pathway: 2-amino-4-hydroxy-6-hydroxymethyl-7,8-dihydropteridine diphosphate from 7,8-dihydroneopterin triphosphate
Step 3 of 4: dihydroneopterin aldolase (EC 4.1.2.25). Genes: folB (Hs30E_10630, A0A6A0BAU8)
  7,8-dihydroneopterin = 6-hydroxymethyl-7,8-dihydropterin + glycolaldehyde [RHEA:10540]
Step 4 of 4: 2-amino-4-hydroxy-6-hydroxymethyldihydropteridine diphosphokinase (EC 2.7.6.3). Genes: folK (Hs30E_10640, A0A6A0BCT3)
  6-hydroxymethyl-7,8-dihydropterin + ATP = (7,8-dihydropterin-6-yl)methyl diphosphate + AMP + H(+) [RHEA:11412]

Sub-pathway: 7,8-dihydrofolate from 2-amino-4-hydroxy-6-hydroxymethyl-7,8-dihydropteridine diphosphate and 4-aminobenzoate
Step 1 of 2: dihydropteroate synthase (EC 2.5.1.15). Genes: Hs30E_10660 (A0A6A0BCY8)
  (7,8-dihydropterin-6-yl)methyl diphosphate + 4-aminobenzoate = 7,8-dihydropteroate + diphosphate [RHEA:19949]

Sub-pathway: 5,6,7,8-tetrahydrofolate from 7,8-dihydrofolate
Step 1 of 1: dihydrofolate reductase (EC 1.5.1.3). Genes: folA (Hs30E_18100, A0A6A0BCX5)
  (6S)-5,6,7,8-tetrahydrofolate + NADP(+) = 7,8-dihydrofolate + NADPH + H(+) [RHEA:15009]

Pathway: tetrahydrofolate biosynthesis (cofactor biosynthesis) in Pseudolactococcus hodotermopsidis.
